Peptidoglycan biosynthesis in Marinobacter santoriniensis NKSG1

Class: Cell wall biogenesis. Proteins placed by automatic annotation (unreviewed entries).

Member: D-alanine--D-alanine ligase (EC 6.3.2.4). Genes: ddl (MSNKSG1_00151, M7D9X2)
  2 D-alanine + ATP = D-alanyl-D-alanine + ADP + phosphate + H(+) [RHEA:11224]
Member: UDP-N-acetylmuramate dehydrogenase (EC 1.3.1.98). Genes: murB (MSNKSG1_07278, M7D4I3)
  UDP-N-acetyl-alpha-D-muramate + NADP(+) = UDP-N-acetyl-3-O-(1-carboxyvinyl)-alpha-D-glucosamine + NADPH + H(+) [RHEA:12248]
Member: glutamate racemase (EC 5.1.1.3). Genes: murI (MSNKSG1_01413, M7CVT1)
  L-glutamate = D-glutamate [RHEA:12813]
Member: UDP-N-acetylmuramoyl-L-alanine--D-glutamate ligase (EC 6.3.2.9). Genes: murD (MSNKSG1_00131, M7CWK5)
  UDP-N-acetyl-alpha-D-muramoyl-L-alanine + D-glutamate + ATP = UDP-N-acetyl-alpha-D-muramoyl-L-alanyl-D-glutamate + ADP + phosphate + H(+) [RHEA:16429]
Member: UDP-N-acetylglucosamine 1-carboxyvinyltransferase (EC 2.5.1.7). Genes: murA (MSNKSG1_08958, M7CS52)
  phosphoenolpyruvate + UDP-N-acetyl-alpha-D-glucosamine = UDP-N-acetyl-3-O-(1-carboxyvinyl)-alpha-D-glucosamine + phosphate [RHEA:18681]
Member: UDP-N-acetylmuramate--L-alanine ligase (EC 6.3.2.8). Genes: murC (MSNKSG1_00146, M7DIL9)
  UDP-N-acetyl-alpha-D-muramate + L-alanine + ATP = UDP-N-acetyl-alpha-D-muramoyl-L-alanine + ADP + phosphate + H(+) [RHEA:23372]
Member: UDP-N-acetylmuramoyl-L-alanyl-D-glutamate--2,6-diaminopimelate ligase (EC 6.3.2.13). Genes: murE (MSNKSG1_00116, M7CVC3)
  UDP-N-acetyl-alpha-D-muramoyl-L-alanyl-D-glutamate + meso-2,6-diaminopimelate + ATP = UDP-N-acetyl-alpha-D-muramoyl-L-alanyl-gamma-D-glutamyl-meso-2,6-diaminopimelate + ADP + phosphate + H(+) [RHEA:23676]
Member: peptidoglycan glycosyltransferase (EC 2.4.99.28). Genes: MSNKSG1_18270 (M7CKY4), MSNKSG1_17551 (M7CLZ0), mrdB (MSNKSG1_00451, M7CV60), ftsW (MSNKSG1_00136, M7CZ28), mtgA (MSNKSG1_09998, M7DEV1)
  [GlcNAc-(1->4)-Mur2Ac(oyl-L-Ala-gamma-D-Glu-L-Lys-D-Ala-D-Ala)](n)-di-trans,octa-cis-undecaprenyl diphosphate + beta-D-GlcNAc-(1->4)-Mur2Ac(oyl-L-Ala-gamma-D-Glu-L-Lys-D-Ala-D-Ala)-di-trans,octa-cis-undecaprenyl diphosphate = [GlcNAc-(1->4)-Mur2Ac(oyl-L-Ala-gamma-D-Glu-L-Lys-D-Ala-D-Ala)](n+1)-di-trans,octa-cis-undecaprenyl diphosphate + di-trans,octa-cis-undecaprenyl diphosphate + H(+) [RHEA:23708]
Member: UDP-N-acetylmuramoyl-tripeptide--D-alanyl-D-alanine ligase (EC 6.3.2.10). Genes: murF (MSNKSG1_00121, M7DIL4)
  D-alanyl-D-alanine + UDP-N-acetyl-alpha-D-muramoyl-L-alanyl-gamma-D-glutamyl-meso-2,6-diaminopimelate + ATP = UDP-N-acetyl-alpha-D-muramoyl-L-alanyl-gamma-D-glutamyl-meso-2,6-diaminopimeloyl-D-alanyl-D-alanine + ADP + phosphate + H(+) [RHEA:28374]
Member: phospho-N-acetylmuramoyl-pentapeptide-transferase (EC 2.7.8.13). Genes: mraY (MSNKSG1_00126, M7D9W6)
  UDP-N-acetyl-alpha-D-muramoyl-L-alanyl-gamma-D-glutamyl-meso-2,6-diaminopimeloyl-D-alanyl-D-alanine + di-trans,octa-cis-undecaprenyl phosphate = di-trans,octa-cis-undecaprenyl diphospho-N-acetyl-alpha-D-muramoyl-L-alanyl-D-glutamyl-meso-2,6-diaminopimeloyl-D-alanyl-D-alanine + UMP [RHEA:28386]
Member: undecaprenyldiphospho-muramoylpentapeptide beta-N-acetylglucosaminyltransferase (EC 2.4.1.227). Genes: murG (MSNKSG1_00141, M7CVC9)
  di-trans,octa-cis-undecaprenyl diphospho-N-acetyl-alpha-D-muramoyl-L-alanyl-D-glutamyl-meso-2,6-diaminopimeloyl-D-alanyl-D-alanine + UDP-N-acetyl-alpha-D-glucosamine = di-trans,octa-cis-undecaprenyl diphospho-[N-acetyl-alpha-D-glucosaminyl-(1->4)]-N-acetyl-alpha-D-muramoyl-L-alanyl-D-glutamyl-meso-2,6-diaminopimeloyl-D-alanyl-D-alanine + UDP + H(+) [RHEA:31227]
Other members. Genes: MSNKSG1_09868 (M7CRA2), mrdA (MSNKSG1_00446, M7CYW5), ftsI (MSNKSG1_00111, M7CZ26), murJ (MSNKSG1_18440, M7CZJ9), MSNKSG1_15227 (M7D1P2), MSNKSG1_15252 (M7D1P7), MSNKSG1_08103 (M7D518), MSNKSG1_00461 (M7D9R2)
